One subsystem of EMBL GEMs Helicobacter saguini MIT 97 6194, a genome-scale metabolic model of Helicobacter saguini MIT 97 6194: 84 reactions and 58 genes.
The model file names no subsystems; reactions are grouped by the subsystem or pathway that their identifiers have in BiGG, VMH, KEGG or MetaCyc, so a group may be only a fragment of its pathway.

reaction | equation | compartment | EC | gene rule | PMID
4-aminobenzoate synthase | 4-amino-4-deoxychorismate -> 4-Aminobenzoate + H+ + Pyruvate | cytosol | 4.1.3.38 | WP_064773737.1 | -
1-deoxy-D-xylulose 5-phosphate synthase | Glyceraldehyde 3-phosphate + H+ + Pyruvate -> CO2 + 1-deoxy-D-xylulose 5-phosphate | cytosol | 2.2.1.7 | WP_081948526.1 | -
1-deoxy-D-xylulose reductoisomerase | 1-deoxy-D-xylulose 5-phosphate + H+ + NADPH -> 2-C-methyl-D-erythritol 4-phosphate + NADP+ | cytosol | 1.1.1.267 | WP_052062554.1 | -
2-C-methyl-D-erythritol 4-phosphate cytidylyltransferase | 2-C-methyl-D-erythritol 4-phosphate + CTP + H+ -> 4-(cytidine 5'-diphospho)-2-C-methyl-D-erythritol + Diphosphate | cytosol | 2.7.7.60 | WP_034570033.1 | -
4-(cytidine 5'-diphospho)-2-C-methyl-D-erythritol kinase | 4-(cytidine 5'-diphospho)-2-C-methyl-D-erythritol + ATP -> 2-phospho-4-(cytidine 5'-diphospho)-2-C-methyl-D-erythritol + ADP + H+ | cytosol | 2.7.1.148 | WP_034570180.1 | -
2-C-methyl-D-erythritol 2,4-cyclodiphosphate synthase | 2-phospho-4-(cytidine 5'-diphospho)-2-C-methyl-D-erythritol -> 2-C-methyl-D-erythritol 2,4-cyclodiphosphate + CMP | cytosol | 4.6.1.12 | WP_034570033.1 | -
Thiazole phosphate synthesis | ATP + Dehydroglycine + 1-deoxy-D-xylulose 5-phosphate + H+ + IscS with bound sulfur + NADPH -> 4-Methyl-5-(2-phosphoethyl)-thiazole + AMP + CO2 + 2 H2O + IscS sulfur acceptor protein + NADP+ + Diphosphate | cytosol | - | - | -
Thiamine-phosphate diphosphorylase | 2-Methyl-4-amino-5-hydroxymethylpyrimidine diphosphate + 4-Methyl-5-(2-phosphoethyl)-thiazole + H+ -> Diphosphate + Thiamin monophosphate | cytosol | 2.5.1.3 | WP_034571113.1 or WP_034573288.1 | -
Thiamine-phosphate kinase | ATP + Thiamin monophosphate -> ADP + Thiamine diphosphate | cytosol | 2.7.4.16 | WP_052062538.1 | -
ISC Cysteine desulfuration | L-Cysteine + IscS sulfur acceptor protein -> L-Alanine + IscS with bound sulfur | cytosol | - | WP_034573304.1 | -
ISC [2Fe-2S] regeneration | [2Fe-1S] desulfurated iron-sulfur cluster + IscS with bound sulfur + IscU scaffold protein -> 4 H+ + IscS sulfur acceptor protein + IscU with bound [2Fe-2S] cluster | cytosol | - | WP_034573304.1 and WP_034573557.1 | -
ISC [2Fe-2S] Synthesis II | FADH2 + 2 Fe2+ + 2 IscS with bound sulfur + IscU with bound [2Fe-2S] cluster -> FAD + 6 H+ + 2 IscS sulfur acceptor protein + IscU with two bound [2Fe-2S] clusters | cytosol | - | WP_034573304.1 and WP_034573557.1 | -
ISC [4Fe-4S] Reduction | FADH2 + 2 H+ + IscU with two bound [2Fe-2S] clusters -> FAD + IscU with bound [4Fe-4S] cluster | cytosol | - | WP_034573304.1 and WP_034573557.1 | -
ISC [4Fe-4S] Transfer | 4 H+ + IscU with bound [4Fe-4S] cluster -> [4Fe-4S] iron-sulfur cluster + IscU scaffold protein | cytosol | - | WP_034573304.1 and WP_034573557.1 | -
Lipoate synthase | [4Fe-4S] iron-sulfur cluster + 2 S-Adenosyl-L-methionine + H+ + NAD+ + Octanoate (protein bound) -> [2Fe-2S] iron-sulfur cluster + 2 5'-Deoxyadenosine + 2 Fe2+ + Lipoate (protein bound) + 2 L-Methionine + NADH | cytosol | - | - | -
Biotin synthase | [2Fe-2S] iron-sulfur cluster + S-Adenosyl-L-methionine + Dethiobiotin -> [2Fe-1S] desulfurated iron-sulfur cluster + Biotin + 5'-Deoxyadenosine + H+ + L-Methionine | cytosol | - | WP_034572854.1 | -
Biotin synthase | Dethiobiotin + 2 Sulfur <-> Biotin + Hydrogen sulfide | cytosol | 2.8.1.6 | - | -
5'-deoxyadenosine nuclosidase | 5'-Deoxyadenosine + H2O -> 5'-deoxyribose + Adenine | cytosol | - | - | -
Ferrochelatase | Fe2+ + Protoporphyrin -> 2 H+ + Protoheme | cytosol | 4.99.1.1 | WP_034572083.1 | -
Sirohydrochlorin ferrochelatase | Fe2+ + Sirohydrochlorin -> 3 H+ + Siroheme | cytosol | 4.99.1.4 | WP_052062326.1 | -
ISC [2Fe-2S] Transfer | 4 H+ + IscU with bound [2Fe-2S] cluster -> [2Fe-2S] iron-sulfur cluster + IscU scaffold protein | cytosol | - | WP_034573304.1 and WP_034573557.1 | -
S-adenosylmethione:2-demthylmenaquinole methyltransferase (menaquinone 8) | 2-Demethylmenaquinol 8 + S-Adenosyl-L-methionine -> S-Adenosyl-L-homocysteine + H+ + Menaquinol 8 | cytosol | 2.1.1.163 | - | -
5-amino-6-(5-phosphoribosylamino)uracil reductase | 5-Amino-6-(5'-phosphoribosylamino)uracil + H+ + NADPH -> 5-Amino-6-(5'-phosphoribitylamino)uracil + NADP+ | cytosol | 1.1.1.193 | WP_052062460.1 | -
Pyrimidine phosphatase | 5-Amino-6-(5'-phosphoribitylamino)uracil + H2O -> 4-(1-D-Ribitylamino)-5-aminouracil + Phosphate | cytosol | 3.1.3.- | - | -
Riboflavin synthase | 4-(1-D-Ribitylamino)-5-aminouracil + 3,4-dihydroxy-2-butanone 4-phosphate -> 6,7-Dimethyl-8-(1-D-ribityl)lumazine + 2 H2O + Phosphate | cytosol | 2.5.1.78 | WP_034572782.1 and WP_034573805.1 | -
Riboflavin synthase | 2 6,7-Dimethyl-8-(1-D-ribityl)lumazine -> 4-(1-D-Ribitylamino)-5-aminouracil + Riboflavin | cytosol | 2.5.1.9 | WP_034572782.1 and WP_034573805.1 | -
Riboflavin kinase | ATP + Riboflavin -> ADP + FMN + H+ | cytosol | 2.7.1.26 | WP_034573183.1 | -
FMN adenylyltransferase | ATP + FMN + H+ -> FAD + Diphosphate | cytosol | 2.7.7.2 | WP_034573183.1 | -
Aspartate 1-decarboxylase | L-Aspartate + H+ -> Beta-Alanine + CO2 | cytosol | 4.1.1.15 | WP_034575170.1 | -
Pantothenate synthase | Beta-Alanine + ATP + (R)-Pantoate -> AMP + H+ + (R)-Pantothenate + Diphosphate | cytosol | 6.3.2.1 | WP_081948416.1 | -
Pantothenate kinase | ATP + (R)-Pantothenate -> D-4'-Phosphopantothenate + ADP + H+ | cytosol | 2.7.1.33 | WP_034570985.1 | -
Phosphopantothenate-cysteine ligase | D-4'-Phosphopantothenate + CTP + L-Cysteine -> N-((R)-4-Phosphopantothenoyl)-L-cysteine + CMP + H+ + Diphosphate | cytosol | 6.3.2.5 | - | -
Phosphopantothenoylcysteine decarboxylase | N-((R)-4-Phosphopantothenoyl)-L-cysteine + H+ -> CO2 + Pantetheine 4'-phosphate | cytosol | 4.1.1.36 | - | -
Pantetheine-phosphate adenylyltransferase | ATP + H+ + Pantetheine 4'-phosphate -> Dephospho-CoA + Diphosphate | cytosol | 2.7.7.3 | WP_034573085.1 | -
Dephospho-CoA kinase | ATP + Dephospho-CoA -> ADP + CoA + H+ | cytosol | 2.7.1.24 | WP_034571271.1 | -
Biotin synthase (ala-L producing) | L-Cysteine + Dethiobiotin -> L-Alanine + Biotin + 2 H+ | cytosol | - | WP_034572854.1 | -
Biotin synthase | S-Adenosyl-L-methionine + Dethiobiotin + Sulfur -> Biotin + 5'-Deoxyadenosine + H+ + L-Methionine | cytosol | 2.8.1.6 | WP_034572854.1 | -
3,4-Dihydroxy-2-butanone-4-phosphate synthase | D-Ribulose 5-phosphate -> 3,4-dihydroxy-2-butanone 4-phosphate + Formate + H+ | cytosol | 4.1.99.12 | WP_034571349.1 | -
Dihydrofolate synthase | ATP + Dihydropteroate + L-Glutamate -> ADP + 7,8-Dihydrofolate + H+ + Phosphate | cytosol | 6.3.2.17 | WP_052062364.1 | -
Dihydrofolate reductase | 7,8-Dihydrofolate + H+ + NADPH <-> NADP+ + 5,6,7,8-Tetrahydrofolate | cytosol | 1.5.1.3 | - | -
1,4-dihydroxy-2-napthoyl-CoA synthase | H+ + O-Succinylbenzoyl-CoA -> 1,4-dihydroxy-2-napthoyl-CoA + H2O | cytosol | - | - | -
1,4-dihydroxy-2-napthoyl-CoA thioesterase | 1,4-dihydroxy-2-napthoyl-CoA + H2O -> CoA + 1,4-Dihydroxy-2-naphthoate + H+ | cytosol | - | WP_034572725.1 | -
1,4-dihydroxy-2-naphthoate octaprenyltransferase | 1,4-Dihydroxy-2-naphthoate + All-trans-Octaprenyl diphosphate -> 2-Demethylmenaquinone 8 + CO2 + H+ + Diphosphate | cytosol | - | - | -
S-adenosylmethione:2-demethylmenaquinone methyltransferase | 2-Demethylmenaquinone 8 + S-Adenosyl-L-methionine -> S-Adenosyl-L-homocysteine + H+ + Menaquinone 8 | cytosol | - | - | -
1-hydroxy-2-methyl-2-(E)-butenyl 4-diphosphate reductase (dmpp) | H+ + 1-hydroxy-2-methyl-2-(E)-butenyl 4-diphosphate + NADH -> Dimethylallyl diphosphate + H2O + NAD+ | cytosol | 1.17.1.2 | WP_034572092.1 or WP_034572200.1 | -
Dimethylallyltranstransferase | Dimethylallyl diphosphate + Isopentenyl diphosphate -> Geranyl diphosphate + Diphosphate | cytosol | 2.5.1.1 | WP_081948433.1 | -
Geranyltranstransferase | Geranyl diphosphate + Isopentenyl diphosphate -> Farnesyl diphosphate + Diphosphate | cytosol | 2.5.1.10 | WP_081948433.1 | -
Octaprenyl pyrophosphate synthase | Farnesyl diphosphate + 5 Isopentenyl diphosphate -> All-trans-Octaprenyl diphosphate + 5 Diphosphate | cytosol | 2.5.1.90 | WP_034573219.1 | -
Hydroxybenzoate octaprenyltransferase | 4-Hydroxybenzoate + All-trans-Octaprenyl diphosphate -> 3-Octaprenyl-4-hydroxybenzoate + Diphosphate | cytosol | 2.5.1.39 | WP_052062445.1 | -
Octaprenyl-hydroxybenzoate decarboxylase | 3-Octaprenyl-4-hydroxybenzoate + H+ -> 2-Octaprenylphenol + CO2 | cytosol | 4.1.1.98 | WP_081948495.1 | -
2-Octaprenylphenol hydroxylase | 2-Octaprenylphenol + 0.5 O2 -> 2-Octaprenyl-6-hydroxyphenol | cytosol | - | - | -
Undecaprenyl diphosphate synthase | Farnesyl diphosphate + 8 Isopentenyl diphosphate -> 8 Diphosphate + Undecaprenyl diphosphate | cytosol | 2.5.1, 2.5.1.31, 2.5.1. | WP_034572959.1 | -
GDP diphosphokinase | ATP + GDP -> AMP + H+ + Guanosine 3',5'-bis(diphosphate) | cytosol | 2.7.6.5 | WP_034573964.1 | -
Guanosine-3',5'-bis(diphosphate) 3'-diphosphatase | H2O + Guanosine 3',5'-bis(diphosphate) -> GDP + Diphosphate | cytosol | 3.1.7.2 | WP_034573964.1 | -
Glutathione oxidoreductase | Oxidized glutathione + H+ + NADPH <-> 2 Reduced glutathione + NADP+ | cytosol | 1.8.1.7 | - | -
Glutathione hydralase (periplasmic) | Reduced glutathione + H2O -> Cys-Gly + L-Glutamate | periplasm | 3.4.19, 3.4.19.13 | WP_034572624.1 | -
GTP cyclohydrolase I | GTP + H2O -> 2-Amino-4-hydroxy-6-(erythro-1,2,3-trihydroxypropyl)dihydropteridine triphosphate + Formate + H+ | cytosol | 3.5.4.16 | WP_034572832.1 or WP_081948316.1 | -
Dihydroneopterin triphosphate pyrophosphatase | 2-Amino-4-hydroxy-6-(erythro-1,2,3-trihydroxypropyl)dihydropteridine triphosphate + H2O -> Dihydroneopterin monophosphate + H+ + Diphosphate | cytosol | 3.6.1.67 | WP_034571759.1 or WP_034572534.1 | -
Dihydroneopterin monophosphate dephosphorylase | Dihydroneopterin monophosphate + H2O -> Dihydroneopterin + Phosphate | cytosol | 3.6.1.- | WP_034571759.1 or WP_034572534.1 | -
GTP diphosphokinase | ATP + GTP -> AMP + Guanosine 3'-diphosphate 5'-triphosphate + H+ | cytosol | 2.7.6.5 | WP_034573964.1 | -
Guanosine 3'-diphosphate 5'-triphosphate 3'-diphosphatase | Guanosine 3'-diphosphate 5'-triphosphate + H2O -> GTP + Diphosphate | cytosol | 3.1.7.2 | WP_034573964.1 | -
Hydroxymethylpyrimidine kinase (ATP) | 4-Amino-5-hydroxymethyl-2-methylpyrimidine + ATP -> 4-Amino-2-methyl-5-phosphomethylpyrimidine + ADP + H+ | cytosol | 2.7.1.49 | WP_034573288.1 | -
Phosphomethylpyrimidine kinase | 4-Amino-2-methyl-5-phosphomethylpyrimidine + ATP -> 2-Methyl-4-amino-5-hydroxymethylpyrimidine diphosphate + ADP | cytosol | 2.7.4.7 | WP_034573288.1 | -
1-hydroxy-2-methyl-2-(E)-butenyl 4-diphosphate reductase (ipdp) | H+ + 1-hydroxy-2-methyl-2-(E)-butenyl 4-diphosphate + NADH -> H2O + Isopentenyl diphosphate + NAD+ | cytosol | 1.17.1.2 | WP_034572092.1 or WP_034572200.1 | -
Lipoyl(octanoyl) transferase | H+ + Octanoyl-ACP (n-C8:0ACP) -> Acyl carrier protein + Octanoate (protein bound) | cytosol | - | - | -
3-methyl-2-oxobutanoate hydroxymethyltransferase | 3-Methyl-2-oxobutanoate + H2O + 5,10-Methylenetetrahydrofolate -> 2-Dehydropantoate + 5,6,7,8-Tetrahydrofolate | cytosol | 2.1.2.11 | WP_034572432.1 | -
2-dehydropantoate 2-reductase | 2-Dehydropantoate + H+ + NADPH -> NADP+ + (R)-Pantoate | cytosol | 1.1.1.169 | WP_034571993.1 | -
NAD diphosphatase | H2O + NAD+ -> AMP + 2 H+ + NMN | cytosol | 3.6.1.9 | WP_034573429.1 | -
Nicotinamide-nucleotide adenylyltransferase | ATP + H+ + NMN -> NAD+ + Diphosphate | cytosol | 2.7.7.18 | WP_081948425.1 | -
NAD kinase | ATP + NAD+ -> ADP + H+ + NADP+ | cytosol | 2.7.1.23 | WP_081948508.1 | -
NAD synthase (nh3) | ATP + Deamino-NAD+ + Ammonium -> AMP + H+ + NAD+ + Diphosphate | cytosol | 6.3.1.5 | WP_081948463.1 | -
Nicotinamidase | H2O + Nicotinamide -> Nicotinate + Ammonium | cytosol | 3.5.1.19 | WP_081948238.1 | -
Tyrosine lyase | S-Adenosyl-L-methionine + NADPH + L-Tyrosine -> P-Cresol + 5'-Deoxyadenosine + Dehydroglycine + H+ + L-Methionine + NADP+ | cytosol | 4.1.99.19 | WP_034571116.1 | -
Coproporphyrinogen oxidase (O2 required) | Coproporphyrinogen III + 2 H+ + O2 -> 2 CO2 + 2 H2O + Protoporphyrinogen IX | cytosol | 1.3.3.3 | WP_081948417.1 or (WP_034571171.1 and WP_034572131.1) | -
Protoporphyrinogen oxidase (aerobic) | 1.5 O2 + Protoporphyrinogen IX -> 3 H2O + Protoporphyrin | cytosol | 1.3.3.4 | WP_034572717.1 or WP_052062769.1 | -
Glutamate-1-semialdehyde aminotransferase | L-Glutamate 1-semialdehyde <-> 5-Amino-4-oxopentanoate | cytosol | 5.4.3.8 | WP_034574688.1 | -
Porphobilinogen synthase | 2 5-Amino-4-oxopentanoate -> H+ + 2 H2O + Porphobilinogen | cytosol | 4.2.1.24 | WP_034569836.1 | -
Hydroxymethylbilane synthase | H2O + 4 Porphobilinogen -> Hydroxymethylbilane + 4 Ammonium | cytosol | 4.3.1.8 | WP_052062356.1 | -
Uroporphyrinogen-III synthase | Hydroxymethylbilane -> H2O + Uroporphyrinogen III | cytosol | 4.2.1.75 | - | -
Uroporphyrinogen methyltransferase | 2 S-Adenosyl-L-methionine + Uroporphyrinogen III -> 2 S-Adenosyl-L-homocysteine + Dihydrosirohydrochlorin + H+ | cytosol | 2.1.1.107 | WP_052062326.1 | -
Sirohydrochlorin dehydrogenase (NAD) | Dihydrosirohydrochlorin + NAD+ -> H+ + NADH + Sirohydrochlorin | cytosol | 1.3.1.76 | WP_052062326.1 | -
Uroporphyrinogen decarboxylase (uroporphyrinogen III) | 4 H+ + Uroporphyrinogen III -> 4 CO2 + Coproporphyrinogen III | cytosol | 4.1.1.37 | WP_034572714.1 | -
Glutamyl-tRNA reductase | L-Glutamyl-tRNA(Glu) + H+ + NADPH -> L-Glutamate 1-semialdehyde + NADP+ + TRNA (Glu) | cytosol | 1.2.1.70 | WP_052062598.1 | -
Glutamyl-tRNA synthetase | ATP + L-Glutamate + TRNA (Glu) -> AMP + L-Glutamyl-tRNA(Glu) + Diphosphate | cytosol | 6.1.1.24 | WP_034573057.1 and WP_034573076.1 | -

Subsystem: Cofactor and Prosthetic Group Biosynthesis